One subsystem of AGORA2 Parapedobacter koreensis Jip14, a genome-scale metabolic model of Parapedobacter koreensis Jip14, version 2.01: 9 reactions and 15 genes.
Reactions are grouped by the subsystem they have in other AGORA2 strains.

1. Alanine dehydrogenase (EC 1.4.1.1)
   L-alanine + Water + Nicotinamide adenine dinucleotide ⇌ proton + Nicotinamide adenine dinucleotide - reduced + Ammonium + Pyruvate  (cytoplasm)
   Genes: Parapedobacter_koreensis_Jip14__.RAST.CDS.2498 or Parapedobacter_koreensis_Jip14__.RAST.CDS.761

2. Alanine Racemase, EC 5.1.1.1
   L-alanine ⇌ D-alanine  (cytoplasm)
   Genes: Parapedobacter_koreensis_Jip14__.RAST.CDS.4121

3. D-alanine--D-alanine ligase (EC 6.3.2.4)
   2 D-alanine + ATP → ADP + D-Alanyl-D-alanine + proton + hydrogenphosphate  (cytoplasm)

4. D-Amino acid dehydrogenase, EC 1.4.99.1
   D-alanine + Flavin adenine dinucleotide oxidized + Water → Flavin adenine dinucleotide reduced + Ammonium + Pyruvate  (cytoplasm)
   Genes: Parapedobacter_koreensis_Jip14__.RAST.CDS.1161

5. Argininosuccinate Lyase, EC 4.3.2.1
   N(omega)-(L-Arginino)succinate ⇌ L-arginine + Fumarate  (cytoplasm)
   Genes: Parapedobacter_koreensis_Jip14__.RAST.CDS.1279

6. Argininosuccinate Synthase, EC 6.3.4.5
   L-aspartate + ATP + L-citrulline → AMP + N(omega)-(L-Arginino)succinate + proton + Diphosphate  (cytoplasm)
   Genes: Parapedobacter_koreensis_Jip14__.RAST.CDS.85

7. Asparagine Synthase (Glutamine-Hydrolysing), EC 6.3.5.4
   L-aspartate + ATP + L-glutamine + Water → AMP + L-asparagine + L-glutamate + proton + Diphosphate  (cytoplasm)
   Genes: Parapedobacter_koreensis_Jip14__.RAST.CDS.3121

8. L-Asparagine Amidohydrolase / Cyanoamino Acid Metabolism / Nitrogen Metabolism Ec:3.5.1.1 Ec:3.5.1.38
   L-asparagine + Water → L-aspartate + Ammonium  (cytoplasm)
   Genes: Parapedobacter_koreensis_Jip14__.RAST.CDS.2778

9. Aspartate Transaminase, EC 2.6.1.1
   2-Oxoglutarate + L-aspartate ⇌ L-glutamate + Oxaloacetate  (cytoplasm)
   Genes: Parapedobacter_koreensis_Jip14__.RAST.CDS.2767 or Parapedobacter_koreensis_Jip14__.RAST.CDS.1251 or Parapedobacter_koreensis_Jip14__.RAST.CDS.2504 or Parapedobacter_koreensis_Jip14__.RAST.CDS.1641 or Parapedobacter_koreensis_Jip14__.RAST.CDS.3042 or Parapedobacter_koreensis_Jip14__.RAST.CDS.2739 or Parapedobacter_koreensis_Jip14__.RAST.CDS.4679

Subsystem: Alanine and aspartate metabolism